Galactose metabolism in Oleiphilus messinensis

Class: Carbohydrate metabolism. Proteins placed by automatic annotation (unreviewed entries).

Member: UDP-glucose 4-epimerase (EC 5.1.3.2). Genes: OLMES_2545 (A0A1Y0I7X3)
  UDP-alpha-D-glucose = UDP-alpha-D-galactose [RHEA:22168]
